RNA polymerase - Phoenix dactylifera (date palm)
KEGG pathway pda03020
Organism: Phoenix dactylifera (date palm) (Eukaryotes > Plants > Monocots > Palm family)
The steps and any description are KEGG's general ones. This genome's genes are matched to them by orthology.
Class: Genetic Information Processing > Transcription

Genes:
- rpoB (8890601): DNA-directed RNA polymerase beta chain [K03043; EC 2.7.7.6]
- rpoC2 (8890490): DNA-directed RNA polymerase beta' chain [K03046; EC 2.7.7.6]
- rpoC1 (8890491): DNA-directed RNA polymerase beta' chain [K03046; EC 2.7.7.6]
- rpoA (8890543): DNA-directed RNA polymerase alpha chain [K03040; EC 2.7.7.6]
- NRPB2 (103715429): DNA-directed RNA polymerase II subunit RPB2 [K03010; EC 2.7.7.6]
- NRPB1 (103718915): DNA-directed RNA polymerase II subunit RPB1 [K03006; EC 2.7.7.6]
- 120111859: DNA-directed RNA polymerases II, IV and V subunit 3-like [K03011]
- NRPB11 (103706776): DNA-directed RNA polymerases II, IV and V subunit 11 [K03008]
- NRPB4 (103723766): DNA-directed RNA polymerase II subunit 4 [K03012]
- 103716802: DNA-directed RNA polymerases IV and V subunit 4 isoform X1 [K03012]
- NRPB7 (103721385): DNA-directed RNA polymerase II subunit RPB7 [K03015]
- 120108099: DNA-directed RNA polymerase II subunit RPB7 [K03015]
- 103700967: DNA-directed RNA polymerases II, IV and V subunit 9A [K03017]
- 103711648: DNA-directed RNA polymerases II, IV and V subunit 9A-like [K03017]
- 103712652: DNA-directed RNA polymerases II, IV and V subunit 9A-like [K03017]
- NRPC2 (103706433): DNA-directed RNA polymerase III subunit 2 isoform X1 [K03021; EC 2.7.7.6]
- NRPC1 (103716702): DNA-directed RNA polymerase III subunit 1 isoform X1 [K03018; EC 2.7.7.6]
- RPC14 (103723351): DNA-directed RNA polymerases I and III subunit RPAC2 [K03020]
- RPAC43 (103712849): DNA-directed RNA polymerases I and III subunit rpac1 [K03027]
- 103709507: DNA-directed RNA polymerase III subunit RPC3 isoform X1 [K03023]
- 103714387: uncharacterized protein LOC103714387 isoform X1 [K03026]
- 103696832: DNA-directed RNA polymerase III subunit rpc4-like [K03026]
- 120110130: uncharacterized protein LOC120110130 [K03026]
- 103697108: DNA-directed RNA polymerase III subunit RPC5 isoform X1 [K14721]
- 103724044: DNA-directed RNA polymerase III subunit rpc6 [K03025]
- 103718018: glutamic acid-rich protein-like [K03024]
- 103713381: DNA-directed RNA polymerase III subunit RPC8 [K03022]
- 120108632: DNA-directed RNA polymerase III subunit RPC8-like [K03022]
- 120108915: DNA-directed RNA polymerase III subunit RPC8-like [K03022]
- 103722726: uncharacterized protein LOC103722726 isoform X1 [K25304]
- 103719465: DNA-directed RNA polymerase III subunit RPC10 [K03019]
- NRPA2 (103719269): DNA-directed RNA polymerase I subunit 2 isoform X1 [K03002; EC 2.7.7.6]
- NRPA1 (103713567): DNA-directed RNA polymerase I subunit 1 [K02999; EC 2.7.7.6]
- 103695639: DNA-directed RNA polymerase I subunit RPA12-like isoform X1 [K03000]
- 113463573: DNA-directed RNA polymerase I subunit RPA12-like [K03000]
- NF-YC13 (103704877): uncharacterized protein LOC103704877 [K03004]
- 103702683: DNA-directed RNA polymerase I subunit rpa49 [K03005]
- 103706260: DNA-directed RNA polymerases II and IV subunit 5A-like isoform X1 [K03013]
- 103706261: DNA-directed RNA polymerases II and IV subunit 5A-like isoform X1 [K03013]
- NRPB5 (103715863): DNA-directed RNA polymerases II and IV subunit 5A-like [K03013]
- 103720724: DNA-directed RNA polymerase V subunit 5A-like isoform X1 [K03013]
- 103714142: DNA-directed RNA polymerases II, IV and V subunit 6A-like [K03014]
- 103716333: DNA-directed RNA polymerases II, IV and V subunit 6A-like [K03014]
- 120109125: DNA-directed RNA polymerases II, IV and V subunit 6A-like [K03014]
- 103699115: DNA-directed RNA polymerases II, IV and V subunit 8B-like isoform X1 [K03016]
- 120109498: LOW QUALITY PROTEIN: DNA-directed RNA polymerases II, IV and V subunit 8B-like [K03016]
- 103723516: DNA-directed RNA polymerases II, IV and V subunit 12 [K03009]
- NRPB12 (120105467): DNA-directed RNA polymerases II, IV and V subunit 12 [K03009]
- 103701345: DNA-directed RNA polymerase subunit 10-like protein [K03007]
- 103719943: DNA-directed RNA polymerase subunit 10-like protein [K03007]
- NRPD1A (103716854): DNA-directed RNA polymerase IV subunit 1 isoform X1 [K16250; EC 2.7.7.6]
- 103723294: DNA-directed RNA polymerase V subunit 1-like [K16251; EC 2.7.7.6]
- NRPD1B (103714505): DNA-directed RNA polymerase V subunit 1-like [K16251; EC 2.7.7.6]
- NRPD2A (103703417): DNA-directed RNA polymerases IV and V subunit 2 [K16252; EC 2.7.7.6]
- 103716576: DNA-directed RNA polymerase V subunit 7-like [K16253]
